XMP biosynthesis via salvage pathway in Lysinibacillus odysseyi 34hs-1 = NBRC 100172

Class: Purine metabolism. Proteins placed by automatic annotation (unreviewed entries).

Sub-pathway: XMP from xanthine
Step 1 of 1: xanthine phosphoribosyltransferase (EC 2.4.2.22). Genes: xpt (CD32_01470, A0A0A3IUQ7)
  XMP + diphosphate = xanthine + 5-phospho-alpha-D-ribose 1-diphosphate [RHEA:10800]
